EMBL GEMs Phormidesmis priestleyi ULC007: Reactions with no subsystem
Organism: Phormidesmis priestleyi ULC007
15 reactions and 13 genes.

reaction | equation | compartment | EC | gene rule | PMID
L-alanine dehydrogenase | H+ + NADH + Ammonium + Pyruvate -> L-Alanine + H2O + NAD+ | cytosol | 1.4.1.1 | WP_073070509.1 | -
Biomass reaction | 0.000215957 10-Formyltetrahydrofolate + 0.497466 L-Alanine + 0.000215957 S-Adenosyl-L-methionine + 0.286451 L-Arginine + 0.233442 L-Asparagine + 0.233442 L-Aspartate + 52.4155 ATP + 0.00504062 Calcium + 0.00504062 Chloride + 0.000557809 CoA + 9.68419e-05 Co2+ + 0.129292 CTP + 0.000686609 Cu2+ + 0.0886878 L-Cysteine + 0.0253397 DATP + 0.0261638 DCTP + 0.0261638 DGTP + 0.0253397 DTTP + 0.000215957 FAD + 0.00650293 Fe2+ + 0.00756142 Fe3+ + 0.254849 L-Glutamine + 0.254849 L-Glutamate + 0.59329 Glycine + 0.208303 GTP + 47.0666 H2O + 0.0917461 L-Histidine + 0.281354 L-Isoleucine + 0.189029 Potassium + 0.436303 L-Leucine + 0.332324 L-Lysine + 0.148832 L-Methionine + 0.00840103 Magnesium + 0.000215957 5,10-Methylenetetrahydrofolate + 0.000669178 Mn2+ + 9.68419e-05 Menaquinol 8 + 0.00177318 NAD+ + 0.000432883 NADP+ + 0.179414 L-Phenylalanine + 0.214074 L-Proline + 0.000215957 Pyridoxal 5'-phosphate + 0.000215957 Riboflavin + 0.208977 L-Serine + 0.004201 Sulfate + 0.000215957 5,6,7,8-Tetrahydrofolate + 0.000215957 Thiamine diphosphate + 0.245675 L-Threonine + 0.0550478 L-Tryptophan + 0.133541 L-Tyrosine + 0.0968419 Undecaprenyl-diphospho-N-acetylmuramoyl-(N-acetylglucosamine)-L-ala-D-glu-meso-2,6-diaminopimeloyl-D-ala-D-ala + 0.139553 UTP + 0.409798 L-Valine + 0.000330231 Zinc -> 52.2462 ADP + 52.2462 H+ + 52.242 Phosphate + 0.749462 Diphosphate | cytosol | - | - | -
4 carboxymuconolactone decarboxylase | 4-Carboxymuconolactone -> CO2 + H+ + 5-Oxo-4,5-dihydrofuran-2-acetate | cytosol | 4.1.1.44 | WP_073068959.1 | -
Cysteine transaminase irreversible | L-Glutamate + Mercaptopyruvate -> 2-Oxoglutarate + L-Cysteine | cytosol | 2.6.1.3 | WP_073069367.1 | -
Cysteine lyase (nadph) | L-Cysteine + H+ + NADPH -> L-Alanine + Hydrogen sulfide + NADP+ | cytosol | - | WP_073072282.1 | -
NAD(P)H-flavin oxidoreductase | Reduced FMN + NADP+ -> FMN + H+ + NADPH | cytosol | 1.5.1.39 | WP_073070756.1 | -
Ferredoxin thioredoxin reductase | 2 H+ + Oxidized thioredoxin + 2 Reduced ferredoxin -> Reduced thioredoxin + 2 Oxidized ferredoxin | cytosol | 1.8.7.2 | WP_073070917.1 | -
Glutaredoxin reductase | Glutaredoxin (oxidized) + 2 Reduced glutathione -> Glutaredoxin (reduced) + Oxidized glutathione | cytosol | 1.8.4.2 | WP_073072015.1 or WP_073073823.1 | -
2-hydroxyhepta-2,4-diene-1,7-dioate isomerase | 2-Hydroxyhepta-2-4-dienedioate <-> 2-Oxohept-3-ene-1,7-dioate | cytosol | - | - | -
Acetohydroxy acid isomeroreductase | (S)-2-Acetolactate + H+ + NADPH -> (R)-2,3-Dihydroxy-3-methylbutanoate + NADP+ | cytosol | 1.1.1.86 | WP_073072688.1 | -
Nicotinate phosphoribosyltransferase | Nicotinate D-ribonucleotide + Diphosphate <-> H+ + Nicotinate + 5-Phospho-alpha-D-ribose 1-diphosphate | cytosol | - | WP_073069318.1 | -
Phosphoglycerate mutase | 3-Phospho-D-glycerate <-> D-Glycerate 2-phosphate | cytosol | 5.4.2.12 | WP_073074105.1 | -
PPGKr | D-Glucose 6-phosphate + H2O -> D-Glucose + Phosphate | cytosol | 3.1.3.9 | WP_073074822.1 | -
Oxygen Independent coproporphyrinogen-III oxidase | 2 S-Adenosyl-L-methionine + Coproporphyrinogen III + 2 NADPH + 2 Ferredoxin (oxidized form 4:2) -> 2 CO2 + 2 5'-Deoxyadenosine + 2 H+ + 2 L-Methionine + 2 NADP+ + Protoporphyrinogen IX + 2 Ferredoxin (reduced form 4:2) | cytosol | - | WP_073074275.1 | -
Sulfite reductase (ferredoxin dependent) | 8 H+ + Sulfite + 3 Ferredoxin (reduced form 4:2) -> 3 H2O + Hydrogen sulfide + 3 Ferredoxin (oxidized form 4:2) | cytosol | - | - | -

Genes: WP_073070509.1, WP_073068959.1, WP_073074275.1, WP_073072282.1, WP_073069367.1, WP_073070756.1, WP_073070917.1, WP_073072015.1, WP_073073823.1, WP_073072688.1, WP_073069318.1, WP_073074105.1, WP_073074822.1